Dimethylallyl diphosphate biosynthesis in Halospina denitrificans

Class: Isoprenoid biosynthesis. Proteins placed by automatic annotation (unreviewed entries).

Sub-pathway: dimethylallyl diphosphate from (2E)-4-hydroxy-3-methylbutenyl diphosphate
Step 1 of 1: 4-hydroxy-3-methylbut-2-enyl diphosphate reductase (EC 1.17.7.4). Genes: ispH (DES49_3072, A0A4R7JH42)
  isopentenyl diphosphate + 2 oxidized [2Fe-2S]-[ferredoxin] + H2O = (2E)-4-hydroxy-3-methylbut-2-enyl diphosphate + 2 reduced [2Fe-2S]-[ferredoxin] + 2 H(+) [RHEA:24488]
  dimethylallyl diphosphate + 2 oxidized [2Fe-2S]-[ferredoxin] + H2O = (2E)-4-hydroxy-3-methylbut-2-enyl diphosphate + 2 reduced [2Fe-2S]-[ferredoxin] + 2 H(+) [RHEA:24825]
